7,8-dihydroneopterin triphosphate biosynthesis in Anopheles melas

Class: Cofactor biosynthesis. Proteins placed by automatic annotation (unreviewed entries).

Sub-pathway: 7,8-dihydroneopterin triphosphate from GTP
Step 1 of 1: GTP cyclohydrolase I (EC 3.5.4.16). Genes: AMEC014618 (A0A182U658)
  GTP + H2O = 7,8-dihydroneopterin 3'-triphosphate + formate + H(+) [RHEA:17473]
